Peptidoglycan biosynthesis - Orbus sturtevantii
KEGG pathway osv00550
Organism: Orbus sturtevantii (Prokaryotes > Bacteria > other Gammaproteobacteria > Orbus)
Genes are placed on KEGG's reference pathway by orthology. The organism may not use every step.
Only part of this genome's gene assignments is listed here.
Class: Metabolism > Glycan biosynthesis and metabolism

Reactions:
- UDP-N-acetyl-alpha-D-glucosamine => UDP-N-acetyl-3-(1-carboxyvinyl)-D-glucosamine. Phosphoenolpyruvate + UDP-N-acetyl-alpha-D-glucosamine <=> UDP-N-acetyl-3-(1-carboxyvinyl)-D-glucosamine + Orthophosphate (R00660, EC 2.5.1.7). Catalysed by UDP-N-acetylglucosamine 1-carboxyvinyltransferase: murA (RHO12_06930).
- UDP-N-acetyl-3-(1-carboxyvinyl)-D-glucosamine => UDP-N-acetylmuramate. UDP-N-acetylmuramate + NAD+ <=> UDP-N-acetyl-3-(1-carboxyvinyl)-D-glucosamine + NADH + H+ (R03191, EC 1.3.1.98). Catalysed by UDP-N-acetylmuramate dehydrogenase: murB (RHO12_11125).
- UDP-N-acetylmuramate => UDP-N-acetylmuramoyl-L-alanine. ATP + UDP-N-acetylmuramate + L-Alanine <=> ADP + Orthophosphate + UDP-N-acetylmuramoyl-L-alanine (R03193, EC 6.3.2.8). Catalysed by UDP-N-acetylmuramate--alanine ligase: murC (RHO12_06325).
- UDP-N-acetylmuramoyl-L-alanine => UDP-N-acetylmuramoyl-L-alanyl-D-glutamate. ATP + UDP-N-acetylmuramoyl-L-alanine + D-Glutamate <=> ADP + Orthophosphate + UDP-N-acetylmuramoyl-L-alanyl-D-glutamate (R02783, EC 6.3.2.9). Catalysed by UDP-N-acetylmuramoylalanine--D-glutamate ligase: murD (RHO12_06340).
- UDP-N-acetylmuramoyl-L-alanyl-gamma-D-glutamyl-L-lysine + D-Alanyl-D-alanine => UDPMurNAc(oyl-L-Ala-D-gamma-Glu-L-Lys-D-Ala-D-Ala). ATP + UDP-N-acetylmuramoyl-L-alanyl-gamma-D-glutamyl-L-lysine + D-Alanyl-D-alanine <=> ADP + Orthophosphate + UDPMurNAc(oyl-L-Ala-D-gamma-Glu-L-Lys-D-Ala-D-Ala) (R04573, EC 6.3.2.10). Catalysed by UDP-N-acetylmuramoyl-tripeptide--D-alanyl-D-alanine ligase: murF (RHO12_06350).
- UDPMurNAc(oyl-L-Ala-D-gamma-Glu-L-Lys-D-Ala-D-Ala) + di-trans,poly-cis-Undecaprenyl phosphate => MurAc(oyl-L-Ala-D-gamma-Glu-L-Lys-D-Ala-D-Ala)-diphospho-undecaprenol. UDPMurNAc(oyl-L-Ala-D-gamma-Glu-L-Lys-D-Ala-D-Ala) + di-trans,poly-cis-Undecaprenyl phosphate <=> UMP + MurAc(oyl-L-Ala-D-gamma-Glu-L-Lys-D-Ala-D-Ala)-diphospho-undecaprenol (R05629, EC 2.7.8.13). Catalysed by phospho-N-acetylmuramoyl-pentapeptide-transferase: mraY (RHO12_06345).
- MurAc(oyl-L-Ala-D-gamma-Glu-L-Lys-D-Ala-D-Ala)-diphospho-undecaprenol => Undecaprenyl-diphospho-N-acetylmuramoyl-(N-acetylglucosamine)-L-alanyl-gamma-D-glutamyl-L-lysyl-D-alanyl-D-alanine. MurAc(oyl-L-Ala-D-gamma-Glu-L-Lys-D-Ala-D-Ala)-diphospho-undecaprenol + UDP-N-acetyl-alpha-D-glucosamine <=> Undecaprenyl-diphospho-N-acetylmuramoyl-(N-acetylglucosamine)-L-alanyl-gamma-D-glutamyl-L-lysyl-D-alanyl-D-alanine + UDP (R05662, EC 2.4.1.227). Catalysed by UDP-N-acetylglucosamine--N-acetylmuramyl-(pentapeptide) pyrophosphoryl-undecaprenol N-acetylglucosamine transferase: murG (RHO12_06330).
- UDP-N-acetylmuramoyl-L-alanyl-D-glutamate => UDP-N-acetylmuramoyl-L-alanyl-gamma-D-glutamyl-meso-2,6-diaminopimelate. ATP + UDP-N-acetylmuramoyl-L-alanyl-D-glutamate + meso-2,6-Diaminoheptanedioate <=> ADP + Orthophosphate + UDP-N-acetylmuramoyl-L-alanyl-gamma-D-glutamyl-meso-2,6-diaminopimelate (R02788, EC 6.3.2.13). Catalysed by UDP-N-acetylmuramoyl-L-alanyl-D-glutamate--2,6-diaminopimelate ligase: murE (RHO12_06355).
- UDP-N-acetylmuramoyl-L-alanyl-gamma-D-glutamyl-meso-2,6-diaminopimelate + D-Alanyl-D-alanine => UDP-N-acetylmuramoyl-L-alanyl-D-glutamyl-6-carboxy-L-lysyl-D-alanyl-D-alanine. ATP + UDP-N-acetylmuramoyl-L-alanyl-gamma-D-glutamyl-meso-2,6-diaminopimelate + D-Alanyl-D-alanine <=> ADP + Orthophosphate + UDP-N-acetylmuramoyl-L-alanyl-D-glutamyl-6-carboxy-L-lysyl-D-alanyl-D-alanine (R04617, EC 6.3.2.10). Catalysed by UDP-N-acetylmuramoyl-tripeptide--D-alanyl-D-alanine ligase: murF.
- UDP-N-acetylmuramoyl-L-alanyl-D-glutamyl-6-carboxy-L-lysyl-D-alanyl-D-alanine + di-trans,poly-cis-Undecaprenyl phosphate => Undecaprenyl-diphospho-N-acetylmuramoyl-L-alanyl-D-glutamyl-meso-2,6-diaminopimeloyl-D-alanyl-D-alanine. UDP-N-acetylmuramoyl-L-alanyl-D-glutamyl-6-carboxy-L-lysyl-D-alanyl-D-alanine + di-trans,poly-cis-Undecaprenyl phosphate <=> UMP + Undecaprenyl-diphospho-N-acetylmuramoyl-L-alanyl-D-glutamyl-meso-2,6-diaminopimeloyl-D-alanyl-D-alanine (R05630, EC 2.7.8.13). Catalysed by phospho-N-acetylmuramoyl-pentapeptide-transferase: mraY.
- Undecaprenyl-diphospho-N-acetylmuramoyl-L-alanyl-D-glutamyl-meso-2,6-diaminopimeloyl-D-alanyl-D-alanine => Undecaprenyl-diphospho-N-acetylmuramoyl-(N-acetylglucosamine)-L-alanyl-D-glutamyl-meso-2,6-diaminopimeloyl-D-alanyl-D-alanine. Undecaprenyl-diphospho-N-acetylmuramoyl-L-alanyl-D-glutamyl-meso-2,6-diaminopimeloyl-D-alanyl-D-alanine + UDP-N-acetyl-alpha-D-glucosamine <=> Undecaprenyl-diphospho-N-acetylmuramoyl-(N-acetylglucosamine)-L-alanyl-D-glutamyl-meso-2,6-diaminopimeloyl-D-alanyl-D-alanine + UDP (R05032, EC 2.4.1.227). Catalysed by UDP-N-acetylglucosamine--N-acetylmuramyl-(pentapeptide) pyrophosphoryl-undecaprenol N-acetylglucosamine transferase: murG.
- UDP-N-acetyl-3-(1-carboxyvinyl)-D-glucosamine => UDP-N-acetylmuramate. UDP-N-acetylmuramate + NADP+ <=> UDP-N-acetyl-3-(1-carboxyvinyl)-D-glucosamine + NADPH + H+ (R03192, EC 1.3.1.98). Catalysed by UDP-N-acetylmuramate dehydrogenase: murB.

Other genes on the map:
- ftsI (RHO12_06360): cell division protein FtsI (penicillin-binding protein 3) [K03587; EC 3.4.16.4]
- mrcB (RHO12_10570): penicillin-binding protein 1B [K05365; EC 2.4.99.28, 3.4.16.4]
- RHO12_06655: transglycosylase domain-containing protein [K05366; EC 2.4.99.28, 3.4.16.4]
- pbpC (RHO12_02160): penicillin-binding protein 1C [K05367; EC 2.4.99.28]
- mrdA (RHO12_08055): penicillin-binding protein 2 [K05515; EC 3.4.16.4]
- mrdB (RHO12_08060): peptidoglycan glycosyltransferase [K05837; EC 2.4.99.28]
